One subsystem of EMBL GEMs Lactobacillus acetotolerans NBRC 13120, a genome-scale metabolic model of Lactobacillus acetotolerans NBRC 13120: 5 reactions.
The model file names no subsystems; reactions are grouped by the subsystem or pathway that their identifiers have in BiGG, VMH, KEGG or MetaCyc, so a group may be only a fragment of its pathway.

1. Fatty acid oxidation (tetradecanoate)
   ATP + 7 Coenzyme A + 6 Flavin adenine dinucleotide oxidized + 6 H2O + 6 Nicotinamide adenine dinucleotide + Tetradecanoate (n-C14:0) -> 7 Acetyl-CoA + AMP + 6 Flavin adenine dinucleotide reduced + 6 H+ + 6 Nicotinamide adenine dinucleotide - reduced + Diphosphate  (cytosol)

2. FAO10
   ATP + 9 Coenzyme A + 7 Flavin adenine dinucleotide oxidized + 8 H2O + 8 Nicotinamide adenine dinucleotide + Octadecenoate (n-C18:1) -> 9 Acetyl-CoA + AMP + 7 Flavin adenine dinucleotide reduced + 8 H+ + 8 Nicotinamide adenine dinucleotide - reduced + Diphosphate  (cytosol)

3. FAO11
   ATP + 8 Coenzyme A + 6 Flavin adenine dinucleotide oxidized + 7 H2O + Hexadecenoate (n-C16:1) + 7 Nicotinamide adenine dinucleotide -> 8 Acetyl-CoA + AMP + 6 Flavin adenine dinucleotide reduced + 7 H+ + 7 Nicotinamide adenine dinucleotide - reduced + Diphosphate  (cytosol)

4. Fatty acid oxidation (n-C16:0)
   ATP + 8 Coenzyme A + 7 Flavin adenine dinucleotide oxidized + 7 H2O + Hexadecanoate (n-C16:0) + 7 Nicotinamide adenine dinucleotide -> 8 Acetyl-CoA + AMP + 7 Flavin adenine dinucleotide reduced + 7 H+ + 7 Nicotinamide adenine dinucleotide - reduced + Diphosphate  (cytosol)

5. Fatty acid oxidation (octadecanoate)
   ATP + 9 Coenzyme A + 8 Flavin adenine dinucleotide oxidized + 8 H2O + 8 Nicotinamide adenine dinucleotide + Octadecanoate (n-C18:0) -> 9 Acetyl-CoA + AMP + 8 Flavin adenine dinucleotide reduced + 8 H+ + 8 Nicotinamide adenine dinucleotide - reduced + Diphosphate  (cytosol)

Subsystem: Fatty Acid Metabolism